# Degradation of flavonoids - Mumia sp. ZJ1417
KEGG pathway muz00946
Organism: Mumia sp. ZJ1417 (Prokaryotes > Bacteria > Actinomycetota > Mumia)
Genes are placed on KEGG's reference pathway by orthology. The organism may not use every step.
Class: Metabolism > Biosynthesis of other secondary metabolites

Reactions
- Daidzin => Daidzein. Daidzin + H2O <=> Daidzein + beta-D-Glucose (R13051, EC 3.2.1.21). Catalysed by beta-glucosidase: H4N58_05665, H4N58_13140, H4N58_14455, H4N58_18955; beta-glucosidase: H4N58_18235, H4N58_19000.
- Genistin => Genistein. Genistin + H2O <=> Genistein + beta-D-Glucose (R13052, EC 3.2.1.21). Catalysed by beta-glucosidase: H4N58_05665, H4N58_13140, H4N58_14455, H4N58_18955; beta-glucosidase: H4N58_18235, H4N58_19000.
- Rutin => Isoquercitrin. Rutin + H2O <=> Isoquercitrin + beta-L-Rhamnose (R13063, EC 3.2.1.40). Catalysed by alpha-L-rhamnosidase: H4N58_11570, H4N58_13615, H4N58_14180, H4N58_19650.
- Isoquercitrin => Quercetin. Isoquercitrin + H2O <=> Quercetin + beta-D-Glucose (R13065, EC 3.2.1.21). Catalysed by beta-glucosidase: H4N58_05665, H4N58_13140, H4N58_14455, H4N58_18955; beta-glucosidase: H4N58_18235, H4N58_19000.
- Naringin => Naringenin 7-O-beta-D-glucoside. Naringin + H2O <=> Naringenin 7-O-beta-D-glucoside + beta-L-Rhamnose (R13064, EC 3.2.1.40). Catalysed by alpha-L-rhamnosidase: H4N58_11570, H4N58_13615, H4N58_14180, H4N58_19650.
- Naringenin 7-O-beta-D-glucoside => Naringenin. Naringenin 7-O-beta-D-glucoside + H2O <=> Naringenin + beta-D-Glucose (R13081, EC 3.2.1.21). Catalysed by beta-glucosidase: H4N58_05665, H4N58_13140, H4N58_14455, H4N58_18955; beta-glucosidase: H4N58_18235, H4N58_19000.
